Organism: Amborella trichopoda
Source: MapMan bin assignment (PLAZA 5.0)

Genes assigned to this bin (1):
- ATR0564G531

MapMan bin: Photosynthesis > calvin cycle > ribulose-1,5-bisphosphat carboxylase/oxygenase (RuBisCo) activity > RuBisCo regulation > lysine N-methyltransferase (RbcMT)
Identifier: 1.2.1.3.1
Parent bin: Photosynthesis > calvin cycle > ribulose-1,5-bisphosphat carboxylase/oxygenase (RuBisCo) activity > RuBisCo regulation
